# KEGG_PHOSPHORIBOSYLAMINE--GLYCINE_LIGASE

Organism: Populus trichocarpa
Source: PlantGSEA

phosphoribosylamine--glycine ligase

Genes (2):
Potri.004G225500, Potri.004G225300
